One subsystem of Gut microbiome atlas model msp_0887, a genome-scale metabolic model of unclassified Lachnospiraceae (metagenomic species pangenome msp_0887): 8 reactions.
The model file names no subsystems; reactions are grouped by the subsystem or pathway that their identifiers have in BiGG, VMH, KEGG or MetaCyc, so a group may be only a fragment of its pathway.

1. 1,2-Dichloroethane halidohydrolase, EC 3.8.1.5
   H2O + Dutch liquid <-> H+ + Cl- + 2-Chloroethanol  (cytosol)

2. trans-1,3-Dichloropropene chlorohydrolase, EC 3.8.1.5
   H2O + trans-1,3-Dichloropropene <-> H+ + Cl- + trans-3-Chloro-2-propene-1-ol  (cytosol)

3. cis-1,3-Dichloropropene chlorohydrolase, EC 3.8.1.5
   H2O + cis-1,3-Dichloropropene <-> H+ + Cl- + cis-3-Chloro-2-propene-1-ol  (cytosol)

4. cis-3-Chloro-2-propene-1-ol:NAD+ oxidoreductase, EC 1.1.1.1
   NAD + cis-3-Chloro-2-propene-1-ol <-> NADH + H+ + cis-3-Chloroallyl aldehyde  (cytosol)

5. rxn06890, EC 1.2.1.3
   H2O + cis-3-Chloroallyl aldehyde -> 3 H+ + cis-3-Chloroacrylic acid  (cytosol)

6. trans-3-Chloro-2-propene-1-ol:NAD+ oxidoreductase, EC 1.1.1.1
   NAD + trans-3-Chloro-2-propene-1-ol <-> NADH + H+ + 3-Chloroallyl aldehyde  (cytosol)

7. rxn03552, EC 1.2.1.3
   H2O + 3-Chloroallyl aldehyde -> 3 H+ + trans-3-Chloroacrylic acid  (cytosol)

8. Chloroacetaldehyde:NAD+ oxidoreductase, EC 1.2.1.3
   H2O + NAD + 2-Chloroethanal -> NADH + 2 H+ + Chloroacetic acid  (cytosol)

Subsystem: Chloroalkane and chloroalkene degradation